Lipoprotein biosynthesis (N-acyl transfer) in Cuspidothrix issatschenkoi CHARLIE-1

Class: Protein modification. Proteins placed by automatic annotation (unreviewed entries).

Member: apolipoprotein N-acyltransferase (EC 2.3.1.269). Genes: lnt (CUN59_06905, A0A2S6CWB8)
  N-terminal S-1,2-diacyl-sn-glyceryl-L-cysteinyl-[lipoprotein] + a glycerophospholipid = N-acyl-S-1,2-diacyl-sn-glyceryl-L-cysteinyl-[lipoprotein] + a 2-acyl-sn-glycero-3-phospholipid + H(+) [RHEA:48228]
